Coenzyme F420 biosynthesis in Stygiolobus azoricus

Class: Cofactor biosynthesis. Proteins placed by automatic annotation (unreviewed entries).

Other members. Genes: D1868_06470 (A0A650CRX5)
